Selenocompound metabolism - Streptomyces viridosporus
KEGG pathway svd00450
Organism: Streptomyces viridosporus (Prokaryotes > Bacteria > Actinomycetota > Streptomyces)
Genes are placed on KEGG's reference pathway by orthology. The organism may not use every step.
Class: Metabolism > Metabolism of other amino acids

## Reactions
  L-Selenocysteine => L-Alanine + Hydrogen selenide. L-Selenocysteine + Reduced acceptor <=> Hydrogen selenide + L-Alanine + Acceptor (R03599, EC 4.4.1.16). Catalysed by cysteine desulfurase / selenocysteine lyase: CP969_10640.
  Selenate => Adenylyl selenate. ATP + Selenate <=> Diphosphate + Adenylyl selenate (R04929, EC 2.7.7.4). Catalysed by sulfate adenylyltransferase subunit 1: CP969_29500; sulfate adenylyltransferase subunit 2: cysD (CP969_29505).
  Se-Methyl-L-selenocysteine => Methaneselenol. Se-Methyl-L-selenocysteine + H2O <=> Pyruvate + Ammonia + Methaneselenol (R09366, EC 4.4.1.1). Catalysed by cystathionine gamma-lyase: CP969_19700.
  L-Selenocysteine => L-Selenocystathionine. O-Phosphorylhomoserine + L-Selenocysteine <=> L-Selenocystathionine + Orthophosphate (R04944, EC 2.5.1.48). Catalysed by cystathionine gamma-synthase: CP969_24340.
  Selenohomocysteine => L-Selenomethionine. Selenohomocysteine + 5-Methyltetrahydropteroyltri-L-glutamate <=> L-Selenomethionine + Tetrahydropteroyltri-L-glutamate (R09365, EC 2.1.1.13). Catalysed by 5-methyltetrahydrofolate--homocysteine methyltransferase: metH (CP969_09270).
  L-Selenomethionine => Methaneselenol. L-Selenomethionine + H2O <=> Methaneselenol + Ammonia + 2-Oxobutanoate (R04770, EC 4.4.1.1, 4.4.1.11). Catalysed by cystathionine gamma-lyase: CP969_19700; methionine-gamma-lyase: CP969_07450.
  L-Selenomethionine => Selenomethionyl-tRNA(Met). ATP + L-Selenomethionine + tRNA(Met) <=> AMP + Diphosphate + Selenomethionyl-tRNA(Met) (R04773, EC 6.1.1.10). Catalysed by methionyl-tRNA synthetase: CP969_20330.
  L-Selenocysteine => L-Selenocystathionine. O-Succinyl-L-homoserine + L-Selenocysteine <=> L-Selenocystathionine + Succinate (R04946, EC 2.5.1.48). Catalysed by cystathionine gamma-synthase: CP969_24340.
  Selenite => Hydrogen selenide. Hydrogen selenide + 3 NADP+ + 3 H2O <=> Selenite + 3 NADPH + 5 H+ (R03596, EC 1.8.1.9). Catalysed by thioredoxin reductase (NADPH): trxB (CP969_00770), CP969_05575, trxB (CP969_19855).
  Methylselenic acid => Methaneselenol. 2 NADPH + 2 H+ + Methylselenic acid <=> 2 NADP+ + 2 H2O + Methaneselenol (R09372, EC 1.8.1.9). Catalysed by thioredoxin reductase (NADPH): trxB, CP969_05575.
